A KEGG organism pathway
Organism: Glarea lozoyensis (Eukaryotes > Fungi > Ascomycetes > Leotiomycetes)
Genes are placed on KEGG's reference pathway by orthology. The organism may not use every step.

Interactions and regulation (reference wiring, genes placed by orthology):
  Key: -> activation, -| inhibition, => induced expression, =| repressed expression, --- binding, -+- dissociation, ..> indirect effect, -/- lost interaction, ... state change.
  GLAREA_04197 [RAB5B] --- GLAREA_10710 [PIK3C3]

Genes:
  GLAREA_04658: t-snare protein [K08492]
  GLAREA_00975: SNARE-like protein [K08517]
  GLAREA_12362: VPS9 [K20131]
  GLAREA_04197: P-loop containing nucleoside triphosphate hydrolase [K07888, K07889]
  GLAREA_10710: Protein kinase-like (PK-like) [K00914; EC 2.7.1.137]
  GLAREA_01183: ENTH/VHS [K12182]
  GLAREA_06864: P-loop containing nucleoside triphosphate hydrolase [K02145; EC 7.1.2.2]
  GLAREA_03480: P-loop containing nucleoside triphosphate hydrolase [K02147]
  GLAREA_02780: Vacuolar ATP synthase subunit

The pathway described above: Phagosome - Glarea lozoyensis
KEGG pathway glz04145
Class: Cellular Processes > Transport and catabolism
